# ICAM2
Organism: Sus scrofa

Receptors in cell-cell communication lists:
1. CD209: listed by ConnectomeDB2025; inferred from the human pair; PMID 11017109
2. ITGAL: listed by ConnectomeDB2025; inferred from the human pair; PMID 11353828, 15023143, 15728350
3. ITGAM: listed by ConnectomeDB2025; inferred from the human pair; PMID 10352278
4. ITGB2 (Integrin beta-2): listed by ConnectomeDB2025; inferred from the human pair; PMID 11353828, 15728350, 9786897